A KEGG organism pathway
Organism: Candidatus Vesicomyidisocius calyptogenae (Prokaryotes > Bacteria > other Gammaproteobacteria > Vesicomyidisocius)
The steps and any description are KEGG's general ones. This genome's genes are matched to them by orthology.

[Reaction sequence 1]
1) L-Aspartate => Iminoaspartate. L-Aspartate + Oxygen <=> Iminoaspartate + Hydrogen peroxide (R00481, EC 1.4.3.16). Catalysed by L-aspartate oxidase: nadB (COSY_0867).
2) Iminoaspartate => Quinolinate. Quinolinate + 2 H2O + Orthophosphate <=> Iminoaspartate + Glycerone phosphate (R04292, EC 2.5.1.72). Catalysed by quinolinate synthase: nadA (COSY_0366).
3) Quinolinate => Nicotinate D-ribonucleotide. Nicotinate D-ribonucleotide + Diphosphate + CO2 <=> Quinolinate + 5-Phospho-alpha-D-ribose 1-diphosphate (R03348, EC 2.4.2.19). Catalysed by nicotinate-nucleotide pyrophosphorylase (carboxylating): nadC (COSY_0109).
4) Nicotinate D-ribonucleotide <=> Deamino-NAD+. ATP + Nicotinate D-ribonucleotide <=> Diphosphate + Deamino-NAD+ (R03005, EC 2.7.7.18). Catalysed by nicotinate-nucleotide adenylyltransferase: nadD (COSY_0307).
5) Deamino-NAD+ => NAD+. ATP + Deamino-NAD+ + L-Glutamine + H2O <=> AMP + Diphosphate + NAD+ + L-Glutamate (R00257, EC 6.3.5.1). Catalysed by NAD+ synthase (glutamine-hydrolysing): nadE (COSY_0477).

[Further reactions]
Nicotinate D-ribonucleotide => Nicotinate D-ribonucleoside. Nicotinate D-ribonucleotide + H2O <=> Nicotinate D-ribonucleoside + Orthophosphate (R03346, EC 3.1.3.5). Catalysed by 5'-nucleotidase: COSY_0615; 5'/3'-nucleotidase: surE (COSY_0817).
Nicotinamide D-ribonucleotide <=> NAD+. ATP + Nicotinamide D-ribonucleotide <=> Diphosphate + NAD+ (R00137, EC 2.7.7.18). Catalysed by nicotinate-nucleotide adenylyltransferase: nadD.
NAD+ => NADP+. ATP + NAD+ <=> ADP + NADP+ (R00104, EC 2.7.1.23). Catalysed by NAD+ kinase: COSY_0954.
Nicotinamide D-ribonucleotide => Nicotinamide-beta-riboside. Nicotinamide D-ribonucleotide + H2O <=> Nicotinamide-beta-riboside + Orthophosphate (R02323, EC 3.1.3.5). Catalysed by 5'-nucleotidase: COSY_0615; 5'/3'-nucleotidase: surE.

Name of this pathway: Nicotinate and nicotinamide metabolism - Candidatus Vesicomyidisocius calyptogenae
KEGG pathway vok00760
Class: Metabolism > Metabolism of cofactors and vitamins

[Modules complete in this genome]
NAD biosynthesis, aspartate => quinolinate => NAD (M00115)
